# Other types of O-glycan biosynthesis - Streptomyces coelicolor
KEGG pathway sco00514
Organism: Streptomyces coelicolor (Prokaryotes > Bacteria > Actinomycetota > Streptomyces)
Genes are placed on KEGG's reference pathway by orthology. The organism may not use every step.
Class: Metabolism > Glycan biosynthesis and metabolism

O-linked glycosylation is the attachment of monosaccharides to the hydroxyl groups of amino acids, mostly serine and threonine, and is found in eukaryotes, archaea and bacteria. O-glycans exhibit diverse types of modifications where the innermost monosaccharide is N-acetylgalactosamine (map00512), mannose in mammals (map00515), and others (this map) including N-acetylglucosamine, fucose, glucose, galactose, mannose in yeast and arabinose in plants.

## Reactions
* Dolichyl phosphate D-mannose + [Protein]-L-serine <=> Dolichyl phosphate + G13027 (R07620, EC 2.4.1.109). Catalysed by dolichyl-phosphate-mannose-protein mannosyltransferase: SCE87.05 (SCO3154).
